Glutathione metabolism in Sphingobium ummariense RL-3

Class: Sulfur metabolism. Proteins placed by automatic annotation (unreviewed entries).

Member: gamma-glutamyltransferase (EC 2.3.2.2); glutathione gamma-glutamate hydrolase (EC 3.4.19.13). Genes: M529_16835 (T0IQ51)
  an N-terminal (5-L-glutamyl)-[peptide] + an alpha-amino acid = 5-L-glutamyl amino acid + an N-terminal L-alpha-aminoacyl-[peptide] [RHEA:23904]
  an S-substituted glutathione + H2O = an S-substituted L-cysteinylglycine + L-glutamate [RHEA:59468]
  glutathione + H2O = L-cysteinylglycine + L-glutamate [RHEA:28807]
